# Pyruvate metabolism - Thalassospira xiamenensis
KEGG pathway txi00620
Organism: Thalassospira xiamenensis (Prokaryotes > Bacteria > Alphaproteobacteria > Thalassospira)
Derived from the reference map by orthology, which does not show that the pathway is active here.
Class: Metabolism > Carbohydrate metabolism

[Pyruvate oxidation, pyruvate => acetyl-CoA (module M00307, complete in this genome)]
1) Pyruvate + Thiamin diphosphate => 2-(alpha-Hydroxyethyl)thiamine diphosphate. Pyruvate + Thiamin diphosphate <=> 2-(alpha-Hydroxyethyl)thiamine diphosphate + CO2 (R00014, EC 1.2.4.1). Catalysed by pyruvate dehydrogenase E1 component subunit alpha: TH3_10325; pyruvate dehydrogenase E1 component subunit beta: TH3_10320; pyruvate dehydrogenase E1 component: TH3_18165.
2) 2-(alpha-Hydroxyethyl)thiamine diphosphate + Enzyme N6-(lipoyl)lysine <=> [Dihydrolipoyllysine-residue acetyltransferase] S-acetyldihydrolipoyllysine + Thiamin diphosphate (R03270, EC 1.2.4.1). Catalysed by pyruvate dehydrogenase E1 component subunit alpha: TH3_10325; pyruvate dehydrogenase E1 component subunit beta: TH3_10320; pyruvate dehydrogenase E1 component: TH3_18165.
3) [Dihydrolipoyllysine-residue acetyltransferase] S-acetyldihydrolipoyllysine <=> Acetyl-CoA + Enzyme N6-(dihydrolipoyl)lysine. Acetyl-CoA + Enzyme N6-(dihydrolipoyl)lysine <=> CoA + [Dihydrolipoyllysine-residue acetyltransferase] S-acetyldihydrolipoyllysine (R02569, EC 2.3.1.12). Catalysed by pyruvate dehydrogenase E2 component (dihydrolipoyllysine-residue acetyltransferase): TH3_10315.
* Alternative to steps 1-3: Pyruvate => Acetyl-CoA. Pyruvate + CoA + NAD+ <=> Acetyl-CoA + CO2 + NADH + H+ (R00209, EC 1.2.1.104). Catalysed by pyruvate dehydrogenase E1 component subunit alpha: TH3_10325; pyruvate dehydrogenase E1 component subunit beta: TH3_10320; pyruvate dehydrogenase E1 component: TH3_18165; dihydrolipoyl dehydrogenase: TH3_01280, TH3_10310; pyruvate dehydrogenase E2 component (dihydrolipoyllysine-residue acetyltransferase): TH3_10315.
4) Enzyme N6-(dihydrolipoyl)lysine <=> Enzyme N6-(lipoyl)lysine. Enzyme N6-(dihydrolipoyl)lysine + NAD+ <=> Enzyme N6-(lipoyl)lysine + NADH + H+ (R07618, EC 1.8.1.4). Catalysed by dihydrolipoyl dehydrogenase: TH3_01280, TH3_10310.

[Phosphate acetyltransferase-acetate kinase pathway, acetyl-CoA => acetate (module M00579, complete in this genome)]
1) Acetyl-CoA <=> Acetyl phosphate. Acetyl-CoA + Orthophosphate <=> CoA + Acetyl phosphate (R00230, EC 2.3.1.8). Catalysed by phosphate acetyltransferase: TH3_14385.
2) Acetyl phosphate <=> Acetate. ATP + Acetate <=> ADP + Acetyl phosphate (R00315, EC 2.7.2.1). Catalysed by acetate kinase: TH3_14375.

[CAM (Crassulacean acid metabolism), light (module M00169, complete in this genome)]
1) (S)-Malate <=> Pyruvate + CO2. (S)-Malate + NADP+ <=> Pyruvate + CO2 + NADPH + H+ (R00216, EC 1.1.1.40). Catalysed by malate dehydrogenase (oxaloacetate-decarboxylating)(NADP+): TH3_19850, TH3_02735.
2) Pyruvate <=> Phosphoenolpyruvate. ATP + Pyruvate + Orthophosphate <=> AMP + Phosphoenolpyruvate + Diphosphate (R00206, EC 2.7.9.1). Catalysed by pyruvate, orthophosphate dikinase: TH3_15320.

[Further reactions]
* Oxaloacetate <=> (S)-Malate. (S)-Malate + NAD+ <=> Oxaloacetate + NADH + H+ (R00342, EC 1.1.1.37). Catalysed by malate dehydrogenase: TH3_01305.
* Phosphoenolpyruvate => Pyruvate. ATP + Pyruvate <=> ADP + Phosphoenolpyruvate (R00200, EC 2.7.1.40). Catalysed by pyruvate kinase: TH3_07860.
* Acetyl phosphate => Acetate. Acetyl phosphate + H2O <=> Acetate + Orthophosphate (R00317, EC 3.6.1.7). Catalysed by acylphosphatase: TH3_06245.
* Acetate <=> Acetyl adenylate. ATP + Acetate <=> Diphosphate + Acetyl adenylate (R00316, EC 6.2.1.1). Catalysed by acetyl-CoA synthetase: TH3_00255, TH3_18865.
* Acetyl adenylate <=> Acetyl-CoA. Acetyl adenylate + CoA <=> AMP + Acetyl-CoA (R00236, EC 6.2.1.1). Catalysed by acetyl-CoA synthetase: TH3_00255, TH3_18865.
* Acetyl-CoA => Acetoacetyl-CoA. 2 Acetyl-CoA <=> CoA + Acetoacetyl-CoA (R00238, EC 2.3.1.9). Catalysed by acetyl-CoA C-acetyltransferase: TH3_16740, TH3_18540.
* Acetyl-CoA => (S)-Malate. (S)-Malate + CoA <=> Acetyl-CoA + H2O + Glyoxylate (R00472, EC 2.3.3.9). Catalysed by malate synthase: TH3_01125.
* Pyruvate => Oxaloacetate. ATP + Pyruvate + HCO3- <=> ADP + Orthophosphate + Oxaloacetate (R00344, EC 6.4.1.1). Catalysed by pyruvate carboxylase: TH3_17895.
* Acetyl-CoA => Malonyl-CoA. ATP + Acetyl-CoA + HCO3- <=> ADP + Orthophosphate + Malonyl-CoA (R00742, EC 6.4.1.2). Catalysed by acetyl-CoA carboxylase, biotin carboxylase subunit: TH3_11995; acetyl-CoA carboxylase carboxyl transferase subunit alpha: TH3_02660; acetyl-CoA carboxylase carboxyl transferase subunit beta: TH3_19600; acetyl-CoA carboxylase biotin carboxyl carrier protein: TH3_11990.
* Acetyl-CoA => alpha-Isopropylmalate. alpha-Isopropylmalate + CoA <=> Acetyl-CoA + 3-Methyl-2-oxobutanoic acid + H2O (R01213, EC 2.3.3.13). Catalysed by 2-isopropylmalate synthase: TH3_03515, TH3_05440.
* (R)-Lactate => Pyruvate. (R)-Lactate + 2 Ferricytochrome c <=> Pyruvate + 2 Ferrocytochrome c + 2 H+ (R00197, EC 1.1.2.4). Catalysed by D-lactate dehydrogenase (cytochrome): TH3_15565.
* Oxaloacetate <=> Phosphoenolpyruvate. ATP + Oxaloacetate <=> ADP + Phosphoenolpyruvate + CO2 (R00341, EC 4.1.1.49). Catalysed by phosphoenolpyruvate carboxykinase (ATP): TH3_00565.
* Phosphoenolpyruvate => Pyruvate. Nucleoside triphosphate + Pyruvate <=> NDP + Phosphoenolpyruvate (R02320, EC 2.7.1.40). Catalysed by pyruvate kinase: TH3_07860.
* (S)-Malate <=> Fumarate. (S)-Malate <=> Fumarate + H2O (R01082, EC 4.2.1.2). Catalysed by fumarate hydratase, class I: TH3_05295; fumarate hydratase, class II: fumC (TH3_03210).
* (S)-Lactate => Pyruvate. (S)-Lactate + 2 Ferricytochrome c <=> Pyruvate + 2 Ferrocytochrome c + 2 H+ (R00196, EC 1.1.2.3). Catalysed by L-lactate dehydrogenase (cytochrome): TH3_07955.
* (S)-Lactate <=> Pyruvate. (S)-Lactate + NAD+ <=> Pyruvate + NADH + H+ (R00703, EC 1.1.1.27). Catalysed by L-lactate dehydrogenase: TH3_01010.
* Acetaldehyde <=> Acetyl-CoA. Acetaldehyde + CoA + NAD+ <=> Acetyl-CoA + NADH + H+ (R00228, EC 1.2.1.10). Catalysed by acetaldehyde/propanal dehydrogenase: TH3_21413.
* Acetaldehyde <=> Acetate. Acetaldehyde + NAD+ + H2O <=> Acetate + NADH + H+ (R00710, EC 1.2.1.3). Catalysed by aldehyde dehydrogenase (NAD+): TH3_17320, TH3_10130.
* Acetaldehyde <=> Acetate. Acetaldehyde + NADP+ + H2O <=> Acetate + NADPH + H+ (R00711, EC 1.2.1.-). Catalysed by aldehyde dehydrogenase: TH3_12700.
* Ethanol <=> Acetaldehyde. Ethanol + NAD+ <=> Acetaldehyde + NADH + H+ (R00754, EC 1.1.1.1). Catalysed by S-(hydroxymethyl)glutathione dehydrogenase / alcohol dehydrogenase: TH3_18205; alcohol dehydrogenase, propanol-preferring: TH3_11895.
* (R)-S-Lactoylglutathione => (R)-Lactate. (R)-S-Lactoylglutathione + H2O <=> Glutathione + (R)-Lactate (R01736, EC 3.1.2.6). Catalysed by hydroxyacylglutathione hydrolase: TH3_16685.
* (R)-Lactaldehyde <=> Methylglyoxal. (R)-Lactaldehyde + NAD+ <=> Methylglyoxal + NADH + H+ (R02527, EC 1.1.1.79). Catalysed by glyoxylate/hydroxypyruvate reductase: TH3_20195.
* (R)-S-Lactoylglutathione <=> Methylglyoxal. (R)-S-Lactoylglutathione <=> Glutathione + Methylglyoxal (R02530, EC 4.4.1.5). Catalysed by lactoylglutathione lyase: TH3_10435.

[Modules complete in this genome]
* Phosphate acetyltransferase-acetate kinase pathway, acetyl-CoA => acetate (M00579)
* Pyruvate oxidation, pyruvate => acetyl-CoA (M00307)
* CAM (Crassulacean acid metabolism), light (M00169)
